BGIOSGA005764 targets (part 4 of 5)
Oryza sativa Indica Group, PlantRegMap

Method: promoter scan with the factor's binding motif, no further support

Genes with the motif in their promoter, continued:
BGIOSGA023967, BGIOSGA023968, BGIOSGA023969, BGIOSGA023984, BGIOSGA023995, BGIOSGA024008, BGIOSGA024012, BGIOSGA024026, BGIOSGA024048, BGIOSGA024049, BGIOSGA024050, BGIOSGA024058, BGIOSGA024062, BGIOSGA024063, BGIOSGA024064, BGIOSGA024079, BGIOSGA024080, BGIOSGA024083, BGIOSGA024084, BGIOSGA024100, BGIOSGA024101, BGIOSGA024112, BGIOSGA024115, BGIOSGA024121, BGIOSGA024124,
BGIOSGA024127, BGIOSGA024129, BGIOSGA024133, BGIOSGA024134, BGIOSGA024135, BGIOSGA024137, BGIOSGA024149, BGIOSGA024156, BGIOSGA024157, BGIOSGA024160, BGIOSGA024162, BGIOSGA024170, BGIOSGA024177, BGIOSGA024179, BGIOSGA024180, BGIOSGA024218, BGIOSGA024221, BGIOSGA024226, BGIOSGA024230, BGIOSGA024238, BGIOSGA024240, BGIOSGA024242, BGIOSGA024244, BGIOSGA024246, BGIOSGA024249,
BGIOSGA024259, BGIOSGA024267, BGIOSGA024269, BGIOSGA024270, BGIOSGA024274, BGIOSGA024275, BGIOSGA024277, BGIOSGA024281, BGIOSGA024283, BGIOSGA024286, BGIOSGA024292, BGIOSGA024304, BGIOSGA024311, BGIOSGA024316, BGIOSGA024320, BGIOSGA024329, BGIOSGA024332, BGIOSGA024337, BGIOSGA024341, BGIOSGA024342, BGIOSGA024344, BGIOSGA024347, BGIOSGA024352, BGIOSGA024354, BGIOSGA024355,
BGIOSGA024363, BGIOSGA024364, BGIOSGA024375, BGIOSGA024376, BGIOSGA024382, BGIOSGA024384, BGIOSGA024387, BGIOSGA024392, BGIOSGA024394, BGIOSGA024397, BGIOSGA024398, BGIOSGA024399, BGIOSGA024409, BGIOSGA024412, BGIOSGA024425, BGIOSGA024427, BGIOSGA024438, BGIOSGA024439, BGIOSGA024451, BGIOSGA024454, BGIOSGA024474, BGIOSGA024475, BGIOSGA024476, BGIOSGA024510, BGIOSGA024513,
BGIOSGA024519, BGIOSGA024531, BGIOSGA024532, BGIOSGA024536, BGIOSGA024538, BGIOSGA024540, BGIOSGA024548, BGIOSGA024559, BGIOSGA024572, BGIOSGA024573, BGIOSGA024574, BGIOSGA024576, BGIOSGA024577, BGIOSGA024586, BGIOSGA024591, BGIOSGA024592, BGIOSGA024594, BGIOSGA024604, BGIOSGA024612, BGIOSGA024613, BGIOSGA024617, BGIOSGA024620, BGIOSGA024633, BGIOSGA024636, BGIOSGA024644,
BGIOSGA024646, BGIOSGA024649, BGIOSGA024650, BGIOSGA024651, BGIOSGA024652, BGIOSGA024656, BGIOSGA024657, BGIOSGA024658, BGIOSGA024665, BGIOSGA024668, BGIOSGA024669, BGIOSGA024678, BGIOSGA024686, BGIOSGA024687, BGIOSGA024693, BGIOSGA024698, BGIOSGA024701, BGIOSGA024709, BGIOSGA024713, BGIOSGA024719, BGIOSGA024730, BGIOSGA024732, BGIOSGA024733, BGIOSGA024734, BGIOSGA024740,
BGIOSGA024742, BGIOSGA024747, BGIOSGA024756, BGIOSGA024771, BGIOSGA024772, BGIOSGA024778, BGIOSGA024779, BGIOSGA024781, BGIOSGA024793, BGIOSGA024795, BGIOSGA024805, BGIOSGA024809, BGIOSGA024811, BGIOSGA024815, BGIOSGA024819, BGIOSGA024821, BGIOSGA024822, BGIOSGA024823, BGIOSGA024827, BGIOSGA024832, BGIOSGA024834, BGIOSGA024836, BGIOSGA024838, BGIOSGA024846, BGIOSGA024848,
BGIOSGA024851, BGIOSGA024853, BGIOSGA024859, BGIOSGA024861, BGIOSGA024863, BGIOSGA024865, BGIOSGA024866, BGIOSGA024867, BGIOSGA024870, BGIOSGA024881, BGIOSGA024884, BGIOSGA024897, BGIOSGA024898, BGIOSGA024900, BGIOSGA024902, BGIOSGA024903, BGIOSGA024909, BGIOSGA024914, BGIOSGA024915, BGIOSGA024923, BGIOSGA024928, BGIOSGA024934, BGIOSGA024936, BGIOSGA024937, BGIOSGA024938,
BGIOSGA024946, BGIOSGA024953, BGIOSGA024954, BGIOSGA024956, BGIOSGA024957, BGIOSGA024970, BGIOSGA024971, BGIOSGA024977, BGIOSGA024980, BGIOSGA024981, BGIOSGA024982, BGIOSGA024983, BGIOSGA024989, BGIOSGA024992, BGIOSGA024995, BGIOSGA024996, BGIOSGA025011, BGIOSGA025014, BGIOSGA025016, BGIOSGA025017, BGIOSGA025022, BGIOSGA025026, BGIOSGA025028, BGIOSGA025034, BGIOSGA025037,
BGIOSGA025038, BGIOSGA025047, BGIOSGA025050, BGIOSGA025054, BGIOSGA025056, BGIOSGA025057, BGIOSGA025059, BGIOSGA025062, BGIOSGA025073, BGIOSGA025075, BGIOSGA025077, BGIOSGA025078, BGIOSGA025082, BGIOSGA025087, BGIOSGA025091, BGIOSGA025093, BGIOSGA025094, BGIOSGA025102, BGIOSGA025104, BGIOSGA025123, BGIOSGA025127, BGIOSGA025140, BGIOSGA025160, BGIOSGA025170, BGIOSGA025172,
BGIOSGA025177, BGIOSGA025181, BGIOSGA025183, BGIOSGA025193, BGIOSGA025204, BGIOSGA025209, BGIOSGA025217, BGIOSGA025221, BGIOSGA025223, BGIOSGA025230, BGIOSGA025238, BGIOSGA025240, BGIOSGA025241, BGIOSGA025242, BGIOSGA025244, BGIOSGA025246, BGIOSGA025254, BGIOSGA025263, BGIOSGA025272, BGIOSGA025273, BGIOSGA025285, BGIOSGA025288, BGIOSGA025298, BGIOSGA025306, BGIOSGA025309,
BGIOSGA025311, BGIOSGA025316, BGIOSGA025321, BGIOSGA025324, BGIOSGA025329, BGIOSGA025335, BGIOSGA025337, BGIOSGA025342, BGIOSGA025343, BGIOSGA025345, BGIOSGA025347, BGIOSGA025357, BGIOSGA025359, BGIOSGA025361, BGIOSGA025362, BGIOSGA025363, BGIOSGA025366, BGIOSGA025369, BGIOSGA025370, BGIOSGA025379, BGIOSGA025387, BGIOSGA025389, BGIOSGA025393, BGIOSGA025395, BGIOSGA025399,
BGIOSGA025405, BGIOSGA025407, BGIOSGA025410, BGIOSGA025411, BGIOSGA025413, BGIOSGA025414, BGIOSGA025416, BGIOSGA025422, BGIOSGA025424, BGIOSGA025426, BGIOSGA025453, BGIOSGA025456, BGIOSGA025458, BGIOSGA025459, BGIOSGA025460, BGIOSGA025466, BGIOSGA025473, BGIOSGA025474, BGIOSGA025480, BGIOSGA025485, BGIOSGA025489, BGIOSGA025490, BGIOSGA025494, BGIOSGA025501, BGIOSGA025502,
BGIOSGA025504, BGIOSGA025507, BGIOSGA025508, BGIOSGA025509, BGIOSGA025513, BGIOSGA025514, BGIOSGA025518, BGIOSGA025523, BGIOSGA025526, BGIOSGA025535, BGIOSGA025540, BGIOSGA025558, BGIOSGA025560, BGIOSGA025571, BGIOSGA025572, BGIOSGA025580, BGIOSGA025581, BGIOSGA025584, BGIOSGA025595, BGIOSGA025597, BGIOSGA025601, BGIOSGA025605, BGIOSGA025607, BGIOSGA025608, BGIOSGA025612,
BGIOSGA025618, BGIOSGA025620, BGIOSGA025627, BGIOSGA025628, BGIOSGA025632, BGIOSGA025641, BGIOSGA025643, BGIOSGA025644, BGIOSGA025659, BGIOSGA025660, BGIOSGA025661, BGIOSGA025669, BGIOSGA025671, BGIOSGA025676, BGIOSGA025684, BGIOSGA025685, BGIOSGA025697, BGIOSGA025701, BGIOSGA025706, BGIOSGA025714, BGIOSGA025720, BGIOSGA025724, BGIOSGA025727, BGIOSGA025743, BGIOSGA025746,
BGIOSGA025752, BGIOSGA025753, BGIOSGA025754, BGIOSGA025756, BGIOSGA025759, BGIOSGA025769, BGIOSGA025770, BGIOSGA025786, BGIOSGA025787, BGIOSGA025793, BGIOSGA025800, BGIOSGA025801, BGIOSGA025806, BGIOSGA025807, BGIOSGA025808, BGIOSGA025809, BGIOSGA025813, BGIOSGA025821, BGIOSGA025825, BGIOSGA025828, BGIOSGA025829, BGIOSGA025835, BGIOSGA025836, BGIOSGA025837, BGIOSGA025845,
BGIOSGA025851, BGIOSGA025879, BGIOSGA025883, BGIOSGA025890, BGIOSGA025891, BGIOSGA025895, BGIOSGA025898, BGIOSGA025906, BGIOSGA025908, BGIOSGA025909, BGIOSGA025932, BGIOSGA025936, BGIOSGA025945, BGIOSGA025958, BGIOSGA025959, BGIOSGA025965, BGIOSGA025975, BGIOSGA025977, BGIOSGA025980, BGIOSGA025982, BGIOSGA025983, BGIOSGA025990, BGIOSGA026007, BGIOSGA026010, BGIOSGA026018,
BGIOSGA026020, BGIOSGA026024, BGIOSGA026040, BGIOSGA026057, BGIOSGA026063, BGIOSGA026081, BGIOSGA026083, BGIOSGA026085, BGIOSGA026088, BGIOSGA026089, BGIOSGA026090, BGIOSGA026091, BGIOSGA026104, BGIOSGA026106, BGIOSGA026108, BGIOSGA026111, BGIOSGA026131, BGIOSGA026133, BGIOSGA026135, BGIOSGA026142, BGIOSGA026143, BGIOSGA026145, BGIOSGA026149, BGIOSGA026151, BGIOSGA026165,
BGIOSGA026166, BGIOSGA026169, BGIOSGA026176, BGIOSGA026182, BGIOSGA026186, BGIOSGA026187, BGIOSGA026191, BGIOSGA026197, BGIOSGA026198, BGIOSGA026200, BGIOSGA026201, BGIOSGA026202, BGIOSGA026211, BGIOSGA026217, BGIOSGA026219, BGIOSGA026220, BGIOSGA026224, BGIOSGA026245, BGIOSGA026246, BGIOSGA026249, BGIOSGA026250, BGIOSGA026255, BGIOSGA026258, BGIOSGA026264, BGIOSGA026269,
BGIOSGA026277, BGIOSGA026287, BGIOSGA026289, BGIOSGA026290, BGIOSGA026291, BGIOSGA026297, BGIOSGA026298, BGIOSGA026299, BGIOSGA026309, BGIOSGA026318, BGIOSGA026319, BGIOSGA026325, BGIOSGA026330, BGIOSGA026334, BGIOSGA026346, BGIOSGA026350, BGIOSGA026355, BGIOSGA026369, BGIOSGA026376, BGIOSGA026384, BGIOSGA026396, BGIOSGA026404, BGIOSGA026415, BGIOSGA026420, BGIOSGA026422,
BGIOSGA026443, BGIOSGA026446, BGIOSGA026449, BGIOSGA026452, BGIOSGA026453, BGIOSGA026454, BGIOSGA026468, BGIOSGA026485, BGIOSGA026489, BGIOSGA026490, BGIOSGA026493, BGIOSGA026500, BGIOSGA026501, BGIOSGA026505, BGIOSGA026506, BGIOSGA026516, BGIOSGA026517, BGIOSGA026526, BGIOSGA026533, BGIOSGA026534, BGIOSGA026536, BGIOSGA026541, BGIOSGA026546, BGIOSGA026547, BGIOSGA026550,
BGIOSGA026555, BGIOSGA026556, BGIOSGA026570, BGIOSGA026575, BGIOSGA026581, BGIOSGA026582, BGIOSGA026586, BGIOSGA026592, BGIOSGA026596, BGIOSGA026605, BGIOSGA026607, BGIOSGA026609, BGIOSGA026612, BGIOSGA026623, BGIOSGA026624, BGIOSGA026635, BGIOSGA026636, BGIOSGA026640, BGIOSGA026641, BGIOSGA026644, BGIOSGA026647, BGIOSGA026657, BGIOSGA026661, BGIOSGA026670, BGIOSGA026672,
BGIOSGA026673, BGIOSGA026677, BGIOSGA026679, BGIOSGA026681, BGIOSGA026685, BGIOSGA026687, BGIOSGA026688, BGIOSGA026689, BGIOSGA026691, BGIOSGA026695, BGIOSGA026696, BGIOSGA026700, BGIOSGA026706, BGIOSGA026715, BGIOSGA026721, BGIOSGA026724, BGIOSGA026726, BGIOSGA026734, BGIOSGA026736, BGIOSGA026739, BGIOSGA026745, BGIOSGA026751, BGIOSGA026756, BGIOSGA026766, BGIOSGA026770,
BGIOSGA026778, BGIOSGA026788, BGIOSGA026790, BGIOSGA026795, BGIOSGA026800, BGIOSGA026806, BGIOSGA026819, BGIOSGA026836, BGIOSGA026846, BGIOSGA026853, BGIOSGA026857, BGIOSGA026864, BGIOSGA026866, BGIOSGA026871, BGIOSGA026872, BGIOSGA026873, BGIOSGA026874, BGIOSGA026877, BGIOSGA026879, BGIOSGA026880, BGIOSGA026884, BGIOSGA026885, BGIOSGA026887, BGIOSGA026891, BGIOSGA026895,
BGIOSGA026896, BGIOSGA026899, BGIOSGA026901, BGIOSGA026903, BGIOSGA026909, BGIOSGA026911, BGIOSGA026922, BGIOSGA026923, BGIOSGA026925, BGIOSGA026929, BGIOSGA026933, BGIOSGA026934, BGIOSGA026935, BGIOSGA026937, BGIOSGA026938, BGIOSGA026940, BGIOSGA026947, BGIOSGA026950, BGIOSGA026956, BGIOSGA026963, BGIOSGA026968, BGIOSGA026973, BGIOSGA026974, BGIOSGA026977, BGIOSGA027004,
BGIOSGA027006, BGIOSGA027007, BGIOSGA027016, BGIOSGA027020, BGIOSGA027028, BGIOSGA027031, BGIOSGA027033, BGIOSGA027034, BGIOSGA027036, BGIOSGA027037, BGIOSGA027039, BGIOSGA027040, BGIOSGA027049, BGIOSGA027052, BGIOSGA027053, BGIOSGA027058, BGIOSGA027064, BGIOSGA027065, BGIOSGA027069, BGIOSGA027072, BGIOSGA027075, BGIOSGA027081, BGIOSGA027084, BGIOSGA027085, BGIOSGA027087,
BGIOSGA027091, BGIOSGA027094, BGIOSGA027125, BGIOSGA027126, BGIOSGA027127, BGIOSGA027139, BGIOSGA027143, BGIOSGA027149, BGIOSGA027157, BGIOSGA027162, BGIOSGA027168, BGIOSGA027185, BGIOSGA027188, BGIOSGA027194, BGIOSGA027196, BGIOSGA027198, BGIOSGA027212, BGIOSGA027214, BGIOSGA027219, BGIOSGA027224, BGIOSGA027225, BGIOSGA027230, BGIOSGA027233, BGIOSGA027234, BGIOSGA027235,
BGIOSGA027239, BGIOSGA027240, BGIOSGA027245, BGIOSGA027246, BGIOSGA027249, BGIOSGA027251, BGIOSGA027258, BGIOSGA027259, BGIOSGA027262, BGIOSGA027285, BGIOSGA027286, BGIOSGA027299, BGIOSGA027307, BGIOSGA027327, BGIOSGA027328, BGIOSGA027333, BGIOSGA027338, BGIOSGA027339, BGIOSGA027347, BGIOSGA027348, BGIOSGA027351, BGIOSGA027353, BGIOSGA027357, BGIOSGA027362, BGIOSGA027364,
BGIOSGA027366, BGIOSGA027367, BGIOSGA027368, BGIOSGA027374, BGIOSGA027375, BGIOSGA027376, BGIOSGA027377, BGIOSGA027381, BGIOSGA027382, BGIOSGA027386, BGIOSGA027387, BGIOSGA027392, BGIOSGA027396, BGIOSGA027402, BGIOSGA027404, BGIOSGA027407, BGIOSGA027408, BGIOSGA027414, BGIOSGA027415, BGIOSGA027416, BGIOSGA027417, BGIOSGA027419, BGIOSGA027423, BGIOSGA027426, BGIOSGA027434,
BGIOSGA027436, BGIOSGA027440, BGIOSGA027441, BGIOSGA027442, BGIOSGA027443, BGIOSGA027468, BGIOSGA027470, BGIOSGA027474, BGIOSGA027475, BGIOSGA027482, BGIOSGA027502, BGIOSGA027503, BGIOSGA027509, BGIOSGA027511, BGIOSGA027512, BGIOSGA027516, BGIOSGA027530, BGIOSGA027532, BGIOSGA027547, BGIOSGA027549, BGIOSGA027555, BGIOSGA027556, BGIOSGA027559, BGIOSGA027563, BGIOSGA027566,
BGIOSGA027567, BGIOSGA027570, BGIOSGA027571, BGIOSGA027579, BGIOSGA027585, BGIOSGA027586, BGIOSGA027590, BGIOSGA027599, BGIOSGA027600, BGIOSGA027601, BGIOSGA027603, BGIOSGA027612, BGIOSGA027613, BGIOSGA027616, BGIOSGA027624, BGIOSGA027626, BGIOSGA027627, BGIOSGA027629, BGIOSGA027632, BGIOSGA027637, BGIOSGA027639, BGIOSGA027641, BGIOSGA027642, BGIOSGA027647, BGIOSGA027648,
BGIOSGA027657, BGIOSGA027662, BGIOSGA027666, BGIOSGA027667, BGIOSGA027670, BGIOSGA027671, BGIOSGA027674, BGIOSGA027676, BGIOSGA027680, BGIOSGA027681, BGIOSGA027685, BGIOSGA027686, BGIOSGA027687, BGIOSGA027692, BGIOSGA027701, BGIOSGA027705, BGIOSGA027711, BGIOSGA027712, BGIOSGA027728, BGIOSGA027740, BGIOSGA027742, BGIOSGA027744, BGIOSGA027750, BGIOSGA027753, BGIOSGA027756,
BGIOSGA027760, BGIOSGA027762, BGIOSGA027763, BGIOSGA027773, BGIOSGA027774, BGIOSGA027775, BGIOSGA027777, BGIOSGA027779, BGIOSGA027786, BGIOSGA027788, BGIOSGA027798, BGIOSGA027799, BGIOSGA027805, BGIOSGA027806, BGIOSGA027808, BGIOSGA027809, BGIOSGA027810, BGIOSGA027812, BGIOSGA027815, BGIOSGA027817, BGIOSGA027821, BGIOSGA027822, BGIOSGA027824, BGIOSGA027825, BGIOSGA027827,
BGIOSGA027828, BGIOSGA027830, BGIOSGA027837, BGIOSGA027840, BGIOSGA027842, BGIOSGA027846, BGIOSGA027848, BGIOSGA027849, BGIOSGA027850, BGIOSGA027856, BGIOSGA027860, BGIOSGA027863, BGIOSGA027876, BGIOSGA027880, BGIOSGA027884, BGIOSGA027888, BGIOSGA027894, BGIOSGA027902, BGIOSGA027904, BGIOSGA027905, BGIOSGA027907, BGIOSGA027915, BGIOSGA027921, BGIOSGA027924, BGIOSGA027937,
BGIOSGA027939, BGIOSGA027942, BGIOSGA027943, BGIOSGA027944, BGIOSGA027959, BGIOSGA027960, BGIOSGA027970, BGIOSGA027972, BGIOSGA027973, BGIOSGA027976, BGIOSGA027985, BGIOSGA027992, BGIOSGA027998, BGIOSGA028004, BGIOSGA028008, BGIOSGA028009, BGIOSGA028013, BGIOSGA028015, BGIOSGA028016, BGIOSGA028018, BGIOSGA028019, BGIOSGA028021, BGIOSGA028025, BGIOSGA028029, BGIOSGA028030,
BGIOSGA028035, BGIOSGA028036, BGIOSGA028037, BGIOSGA028039, BGIOSGA028051, BGIOSGA028056, BGIOSGA028059, BGIOSGA028065, BGIOSGA028069, BGIOSGA028070, BGIOSGA028071, BGIOSGA028073, BGIOSGA028074, BGIOSGA028076, BGIOSGA028077, BGIOSGA028078, BGIOSGA028079, BGIOSGA028080, BGIOSGA028081, BGIOSGA028082, BGIOSGA028086, BGIOSGA028087, BGIOSGA028092, BGIOSGA028093, BGIOSGA028094,
BGIOSGA028095, BGIOSGA028098, BGIOSGA028103, BGIOSGA028105, BGIOSGA028107, BGIOSGA028112, BGIOSGA028114, BGIOSGA028117, BGIOSGA028122, BGIOSGA028123, BGIOSGA028124, BGIOSGA028132, BGIOSGA028136, BGIOSGA028147, BGIOSGA028149, BGIOSGA028178, BGIOSGA028180, BGIOSGA028193, BGIOSGA028204, BGIOSGA028205, BGIOSGA028207, BGIOSGA028213, BGIOSGA028217, BGIOSGA028223, BGIOSGA028232,
BGIOSGA028234, BGIOSGA028243, BGIOSGA028246, BGIOSGA028256, BGIOSGA028257, BGIOSGA028263, BGIOSGA028268, BGIOSGA028277, BGIOSGA028278, BGIOSGA028292, BGIOSGA028298, BGIOSGA028301, BGIOSGA028310, BGIOSGA028313, BGIOSGA028318, BGIOSGA028320, BGIOSGA028321, BGIOSGA028326, BGIOSGA028328, BGIOSGA028332, BGIOSGA028334, BGIOSGA028345, BGIOSGA028363, BGIOSGA028366, BGIOSGA028367,
BGIOSGA028370, BGIOSGA028371, BGIOSGA028375, BGIOSGA028377, BGIOSGA028383, BGIOSGA028391, BGIOSGA028405, BGIOSGA028412, BGIOSGA028419, BGIOSGA028420, BGIOSGA028427, BGIOSGA028431, BGIOSGA028436, BGIOSGA028444, BGIOSGA028454, BGIOSGA028456, BGIOSGA028457, BGIOSGA028461, BGIOSGA028464, BGIOSGA028467, BGIOSGA028474, BGIOSGA028478, BGIOSGA028480, BGIOSGA028483, BGIOSGA028498,
BGIOSGA028518, BGIOSGA028523, BGIOSGA028524, BGIOSGA028525, BGIOSGA028531, BGIOSGA028532, BGIOSGA028535, BGIOSGA028541, BGIOSGA028543, BGIOSGA028550, BGIOSGA028554, BGIOSGA028556, BGIOSGA028560, BGIOSGA028563, BGIOSGA028566, BGIOSGA028580, BGIOSGA028587, BGIOSGA028590, BGIOSGA028598, BGIOSGA028601, BGIOSGA028603, BGIOSGA028604, BGIOSGA028606, BGIOSGA028610, BGIOSGA028611,
BGIOSGA028614, BGIOSGA028618, BGIOSGA028620, BGIOSGA028628, BGIOSGA028629, BGIOSGA028633, BGIOSGA028639, BGIOSGA028640, BGIOSGA028648, BGIOSGA028649, BGIOSGA028656, BGIOSGA028670, BGIOSGA028674, BGIOSGA028677, BGIOSGA028686, BGIOSGA028689, BGIOSGA028697, BGIOSGA028699, BGIOSGA028707, BGIOSGA028709, BGIOSGA028712, BGIOSGA028718, BGIOSGA028719, BGIOSGA028720, BGIOSGA028721,
BGIOSGA028729, BGIOSGA028730, BGIOSGA028732, BGIOSGA028733, BGIOSGA028734, BGIOSGA028743, BGIOSGA028750, BGIOSGA028752, BGIOSGA028753, BGIOSGA028754, BGIOSGA028757, BGIOSGA028759, BGIOSGA028761, BGIOSGA028766, BGIOSGA028769, BGIOSGA028773, BGIOSGA028782, BGIOSGA028796, BGIOSGA028799, BGIOSGA028821, BGIOSGA028822, BGIOSGA028838, BGIOSGA028841, BGIOSGA028842, BGIOSGA028844,
BGIOSGA028848, BGIOSGA028850, BGIOSGA028851, BGIOSGA028855, BGIOSGA028861, BGIOSGA028862, BGIOSGA028866, BGIOSGA028867, BGIOSGA028877, BGIOSGA028880, BGIOSGA028884, BGIOSGA028885, BGIOSGA028886, BGIOSGA028901, BGIOSGA028902, BGIOSGA028907, BGIOSGA028909, BGIOSGA028915, BGIOSGA028917, BGIOSGA028932, BGIOSGA028936, BGIOSGA028937, BGIOSGA028939, BGIOSGA028945, BGIOSGA028946,
BGIOSGA028949, BGIOSGA028951, BGIOSGA028954, BGIOSGA028963, BGIOSGA028967, BGIOSGA028976, BGIOSGA028978, BGIOSGA028981, BGIOSGA028984, BGIOSGA028986, BGIOSGA028988, BGIOSGA028989, BGIOSGA028990, BGIOSGA028992, BGIOSGA028996, BGIOSGA029005, BGIOSGA029013, BGIOSGA029015, BGIOSGA029020, BGIOSGA029021, BGIOSGA029023, BGIOSGA029027, BGIOSGA029035, BGIOSGA029038, BGIOSGA029043,
BGIOSGA029048, BGIOSGA029049, BGIOSGA029058, BGIOSGA029059, BGIOSGA029061, BGIOSGA029063, BGIOSGA029065, BGIOSGA029066, BGIOSGA029067, BGIOSGA029078, BGIOSGA029083, BGIOSGA029097, BGIOSGA029102, BGIOSGA029107, BGIOSGA029112, BGIOSGA029119, BGIOSGA029124, BGIOSGA029131, BGIOSGA029149, BGIOSGA029152, BGIOSGA029153, BGIOSGA029158, BGIOSGA029163, BGIOSGA029165, BGIOSGA029171,
BGIOSGA029172, BGIOSGA029180, BGIOSGA029181, BGIOSGA029184, BGIOSGA029186, BGIOSGA029187, BGIOSGA029188, BGIOSGA029190, BGIOSGA029194, BGIOSGA029195, BGIOSGA029197, BGIOSGA029199, BGIOSGA029200, BGIOSGA029202, BGIOSGA029203, BGIOSGA029206, BGIOSGA029207, BGIOSGA029211, BGIOSGA029220, BGIOSGA029222, BGIOSGA029225, BGIOSGA029229, BGIOSGA029236, BGIOSGA029243, BGIOSGA029244,
BGIOSGA029245, BGIOSGA029254, BGIOSGA029256, BGIOSGA029257, BGIOSGA029258, BGIOSGA029261, BGIOSGA029264, BGIOSGA029269, BGIOSGA029271, BGIOSGA029274, BGIOSGA029281, BGIOSGA029287, BGIOSGA029290, BGIOSGA029291, BGIOSGA029305, BGIOSGA029307, BGIOSGA029316, BGIOSGA029318, BGIOSGA029322, BGIOSGA029326, BGIOSGA029327, BGIOSGA029328, BGIOSGA029336, BGIOSGA029341, BGIOSGA029344,
BGIOSGA029358, BGIOSGA029360, BGIOSGA029364, BGIOSGA029386, BGIOSGA029392, BGIOSGA029396, BGIOSGA029397, BGIOSGA029403, BGIOSGA029407, BGIOSGA029408, BGIOSGA029413, BGIOSGA029415, BGIOSGA029422, BGIOSGA029423, BGIOSGA029426, BGIOSGA029432, BGIOSGA029437, BGIOSGA029448, BGIOSGA029451, BGIOSGA029452, BGIOSGA029454, BGIOSGA029455, BGIOSGA029456, BGIOSGA029467, BGIOSGA029468,
BGIOSGA029472, BGIOSGA029478, BGIOSGA029480, BGIOSGA029482, BGIOSGA029492, BGIOSGA029495, BGIOSGA029498, BGIOSGA029501, BGIOSGA029506, BGIOSGA029507, BGIOSGA029508, BGIOSGA029511, BGIOSGA029519, BGIOSGA029534, BGIOSGA029535, BGIOSGA029547, BGIOSGA029548, BGIOSGA029553, BGIOSGA029557, BGIOSGA029562, BGIOSGA029573, BGIOSGA029577, BGIOSGA029586, BGIOSGA029595, BGIOSGA029609,
BGIOSGA029610, BGIOSGA029618, BGIOSGA029620, BGIOSGA029626, BGIOSGA029628, BGIOSGA029643, BGIOSGA029644, BGIOSGA029649, BGIOSGA029651, BGIOSGA029655, BGIOSGA029656, BGIOSGA029662, BGIOSGA029672, BGIOSGA029676, BGIOSGA029677, BGIOSGA029683, BGIOSGA029686, BGIOSGA029690, BGIOSGA029695, BGIOSGA029700, BGIOSGA029706, BGIOSGA029709, BGIOSGA029719, BGIOSGA029722, BGIOSGA029724,
BGIOSGA029725, BGIOSGA029749, BGIOSGA029750, BGIOSGA029753, BGIOSGA029757, BGIOSGA029773, BGIOSGA029775, BGIOSGA029776, BGIOSGA029777, BGIOSGA029783, BGIOSGA029784, BGIOSGA029786, BGIOSGA029790, BGIOSGA029802, BGIOSGA029803, BGIOSGA029806, BGIOSGA029810, BGIOSGA029812, BGIOSGA029818, BGIOSGA029834, BGIOSGA029839, BGIOSGA029840, BGIOSGA029851, BGIOSGA029852, BGIOSGA029855,
BGIOSGA029857, BGIOSGA029862, BGIOSGA029870, BGIOSGA029878, BGIOSGA029882, BGIOSGA029893, BGIOSGA029898, BGIOSGA029899, BGIOSGA029904, BGIOSGA029933, BGIOSGA029938, BGIOSGA029943, BGIOSGA029948, BGIOSGA029952, BGIOSGA029957, BGIOSGA029966, BGIOSGA029972, BGIOSGA029975, BGIOSGA029982, BGIOSGA029984, BGIOSGA029993, BGIOSGA030009, BGIOSGA030010, BGIOSGA030013, BGIOSGA030017,
BGIOSGA030018, BGIOSGA030019, BGIOSGA030021, BGIOSGA030023, BGIOSGA030039, BGIOSGA030040, BGIOSGA030043, BGIOSGA030045, BGIOSGA030048, BGIOSGA030049, BGIOSGA030051, BGIOSGA030056, BGIOSGA030062, BGIOSGA030064, BGIOSGA030066, BGIOSGA030073, BGIOSGA030075, BGIOSGA030077, BGIOSGA030078, BGIOSGA030084, BGIOSGA030086, BGIOSGA030091, BGIOSGA030112, BGIOSGA030119, BGIOSGA030123,
BGIOSGA030134, BGIOSGA030139, BGIOSGA030142, BGIOSGA030143, BGIOSGA030154, BGIOSGA030158, BGIOSGA030175, BGIOSGA030177, BGIOSGA030178, BGIOSGA030183, BGIOSGA030184, BGIOSGA030193, BGIOSGA030194, BGIOSGA030198, BGIOSGA030206, BGIOSGA030210, BGIOSGA030211, BGIOSGA030212, BGIOSGA030213, BGIOSGA030221, BGIOSGA030224, BGIOSGA030230, BGIOSGA030233, BGIOSGA030239, BGIOSGA030242,
BGIOSGA030243, BGIOSGA030247, BGIOSGA030249, BGIOSGA030252, BGIOSGA030257, BGIOSGA030258, BGIOSGA030260, BGIOSGA030269, BGIOSGA030271, BGIOSGA030274, BGIOSGA030281, BGIOSGA030282, BGIOSGA030285, BGIOSGA030302, BGIOSGA030309, BGIOSGA030316, BGIOSGA030322, BGIOSGA030323, BGIOSGA030326, BGIOSGA030332, BGIOSGA030333, BGIOSGA030338, BGIOSGA030339, BGIOSGA030340, BGIOSGA030341,
BGIOSGA030342, BGIOSGA030343, BGIOSGA030344, BGIOSGA030346, BGIOSGA030351, BGIOSGA030352, BGIOSGA030356, BGIOSGA030359, BGIOSGA030360, BGIOSGA030363, BGIOSGA030380, BGIOSGA030386, BGIOSGA030393, BGIOSGA030394, BGIOSGA030397, BGIOSGA030406, BGIOSGA030411, BGIOSGA030415, BGIOSGA030416, BGIOSGA030418, BGIOSGA030423, BGIOSGA030424, BGIOSGA030426, BGIOSGA030433, BGIOSGA030436,
BGIOSGA030437, BGIOSGA030440, BGIOSGA030441, BGIOSGA030442, BGIOSGA030445, BGIOSGA030446, BGIOSGA030447, BGIOSGA030448, BGIOSGA030455, BGIOSGA030459, BGIOSGA030465, BGIOSGA030467, BGIOSGA030472, BGIOSGA030475, BGIOSGA030479, BGIOSGA030481, BGIOSGA030482, BGIOSGA030490, BGIOSGA030498, BGIOSGA030505, BGIOSGA030509, BGIOSGA030511, BGIOSGA030514, BGIOSGA030517, BGIOSGA030518,
BGIOSGA030523, BGIOSGA030542, BGIOSGA030543, BGIOSGA030554, BGIOSGA030558, BGIOSGA030559, BGIOSGA030561, BGIOSGA030562, BGIOSGA030564, BGIOSGA030568, BGIOSGA030573, BGIOSGA030582, BGIOSGA030583, BGIOSGA030587, BGIOSGA030593, BGIOSGA030594, BGIOSGA030597, BGIOSGA030604, BGIOSGA030605, BGIOSGA030607, BGIOSGA030626, BGIOSGA030628, BGIOSGA030637, BGIOSGA030640, BGIOSGA030641,
BGIOSGA030646, BGIOSGA030647, BGIOSGA030648, BGIOSGA030650, BGIOSGA030652, BGIOSGA030654, BGIOSGA030655, BGIOSGA030658, BGIOSGA030659, BGIOSGA030663, BGIOSGA030668, BGIOSGA030676, BGIOSGA030683, BGIOSGA030690, BGIOSGA030693, BGIOSGA030697, BGIOSGA030699, BGIOSGA030704, BGIOSGA030705, BGIOSGA030713, BGIOSGA030715, BGIOSGA030726, BGIOSGA030728, BGIOSGA030729, BGIOSGA030731,
BGIOSGA030732, BGIOSGA030733, BGIOSGA030736, BGIOSGA030737, BGIOSGA030748, BGIOSGA030750, BGIOSGA030752, BGIOSGA030756, BGIOSGA030761, BGIOSGA030769, BGIOSGA030770, BGIOSGA030771, BGIOSGA030773, BGIOSGA030775, BGIOSGA030782, BGIOSGA030783, BGIOSGA030787, BGIOSGA030788, BGIOSGA030794, BGIOSGA030799, BGIOSGA030804, BGIOSGA030805, BGIOSGA030816, BGIOSGA030826, BGIOSGA030838,
BGIOSGA030842, BGIOSGA030847, BGIOSGA030851, BGIOSGA030854, BGIOSGA030855, BGIOSGA030868, BGIOSGA030872, BGIOSGA030878, BGIOSGA030892, BGIOSGA030896, BGIOSGA030902, BGIOSGA030905, BGIOSGA030906, BGIOSGA030910, BGIOSGA030911, BGIOSGA030926, BGIOSGA030930, BGIOSGA030938, BGIOSGA030953, BGIOSGA030956, BGIOSGA030962, BGIOSGA030965, BGIOSGA030968, BGIOSGA030978, BGIOSGA030981,
BGIOSGA030985, BGIOSGA030988, BGIOSGA030996, BGIOSGA031014, BGIOSGA031015, BGIOSGA031019, BGIOSGA031020, BGIOSGA031023, BGIOSGA031029, BGIOSGA031031, BGIOSGA031032, BGIOSGA031039, BGIOSGA031042, BGIOSGA031046, BGIOSGA031048, BGIOSGA031050, BGIOSGA031061, BGIOSGA031077, BGIOSGA031080, BGIOSGA031083, BGIOSGA031091, BGIOSGA031099, BGIOSGA031102, BGIOSGA031105, BGIOSGA031108,
BGIOSGA031113, BGIOSGA031119, BGIOSGA031121, BGIOSGA031126, BGIOSGA031135, BGIOSGA031137, BGIOSGA031139, BGIOSGA031142, BGIOSGA031147, BGIOSGA031148, BGIOSGA031159, BGIOSGA031160, BGIOSGA031162, BGIOSGA031165, BGIOSGA031167, BGIOSGA031171, BGIOSGA031173, BGIOSGA031177, BGIOSGA031179, BGIOSGA031181, BGIOSGA031188, BGIOSGA031208, BGIOSGA031218, BGIOSGA031226, BGIOSGA031230,
BGIOSGA031237, BGIOSGA031242, BGIOSGA031246, BGIOSGA031253, BGIOSGA031256, BGIOSGA031257, BGIOSGA031258, BGIOSGA031263, BGIOSGA031276, BGIOSGA031279, BGIOSGA031281, BGIOSGA031283, BGIOSGA031291, BGIOSGA031293, BGIOSGA031303, BGIOSGA031307, BGIOSGA031310, BGIOSGA031316, BGIOSGA031317, BGIOSGA031320, BGIOSGA031323, BGIOSGA031325, BGIOSGA031326, BGIOSGA031328, BGIOSGA031335,
BGIOSGA031338, BGIOSGA031339, BGIOSGA031340, BGIOSGA031346, BGIOSGA031347, BGIOSGA031354, BGIOSGA031359, BGIOSGA031372, BGIOSGA031379, BGIOSGA031380, BGIOSGA031398, BGIOSGA031399, BGIOSGA031403, BGIOSGA031404, BGIOSGA031407, BGIOSGA031411, BGIOSGA031416, BGIOSGA031418, BGIOSGA031423, BGIOSGA031433, BGIOSGA031441, BGIOSGA031446, BGIOSGA031453, BGIOSGA031458, BGIOSGA031461,
BGIOSGA031465, BGIOSGA031466, BGIOSGA031470, BGIOSGA031475, BGIOSGA031477, BGIOSGA031478, BGIOSGA031493, BGIOSGA031497, BGIOSGA031500, BGIOSGA031501, BGIOSGA031503, BGIOSGA031504, BGIOSGA031508, BGIOSGA031511, BGIOSGA031512, BGIOSGA031513, BGIOSGA031519, BGIOSGA031533, BGIOSGA031540, BGIOSGA031543, BGIOSGA031545, BGIOSGA031550, BGIOSGA031558, BGIOSGA031561, BGIOSGA031562,
BGIOSGA031563, BGIOSGA031568, BGIOSGA031570, BGIOSGA031578, BGIOSGA031594, BGIOSGA031599, BGIOSGA031610, BGIOSGA031616, BGIOSGA031623, BGIOSGA031628, BGIOSGA031633, BGIOSGA031635, BGIOSGA031639, BGIOSGA031640, BGIOSGA031642, BGIOSGA031646, BGIOSGA031655, BGIOSGA031662, BGIOSGA031668, BGIOSGA031669, BGIOSGA031670, BGIOSGA031671, BGIOSGA031678, BGIOSGA031691, BGIOSGA031695
